Organism: Canis lupus familiaris

Receptors in cell-cell communication lists:
1. IFNAR1: listed by ConnectomeDB2025; inferred from the human pair; PMID 21856167
2. IFNAR2: listed by ConnectomeDB2025; inferred from the human pair; PMID 21856167

Ligand: LOC100683567